Lipopolysaccharide biosynthesis - Prevotella melaninogenica
KEGG pathway pmz00540
Organism: Prevotella melaninogenica (Prokaryotes > Bacteria > Bacteroidota > Prevotella)
The steps and any description are KEGG's general ones. This genome's genes are matched to them by orthology.
Class: Metabolism > Glycan biosynthesis and metabolism

KDO2-lipid A biosynthesis, Raetz pathway, LpxL-LpxM type (module M00060, partly present)
1) UDP-N-acetyl-alpha-D-glucosamine => UDP-3-O-(3-hydroxytetradecanoyl)-N-acetylglucosamine. (3R)-3-Hydroxytetradecanoyl-[acyl-carrier protein] + UDP-N-acetyl-alpha-D-glucosamine <=> Acyl-carrier protein + UDP-3-O-(3-hydroxytetradecanoyl)-N-acetylglucosamine (R04567, EC 2.3.1.129). Catalysed by UDP-N-acetylglucosamine acyltransferase: lpxA (HMPREF0659_A5823).
2) UDP-3-O-(3-hydroxytetradecanoyl)-N-acetylglucosamine => UDP-3-O-(3-hydroxytetradecanoyl)-D-glucosamine. UDP-3-O-(3-hydroxytetradecanoyl)-N-acetylglucosamine + H2O <=> UDP-3-O-(3-hydroxytetradecanoyl)-D-glucosamine + Acetate (R04587, EC 3.5.1.108). Catalysed by UDP-3-O-[3-hydroxymyristoyl] N-acetylglucosamine deacetylase / 3-hydroxyacyl-[acyl-carrier-protein] dehydratase: lpxC (HMPREF0659_A5822).
3) UDP-3-O-(3-hydroxytetradecanoyl)-D-glucosamine => UDP-2,3-bis(3-hydroxytetradecanoyl)glucosamine. UDP-3-O-(3-hydroxytetradecanoyl)-D-glucosamine + (3R)-3-Hydroxytetradecanoyl-[acyl-carrier protein] <=> UDP-2,3-bis(3-hydroxytetradecanoyl)glucosamine + Acyl-carrier protein (R04550, EC 2.3.1.191). Catalysed by UDP-3-O-[3-hydroxymyristoyl] glucosamine N-acyltransferase: lpxD (HMPREF0659_A5821).
4) UDP-2,3-bis(3-hydroxytetradecanoyl)glucosamine => Lipid X. UDP-2,3-bis(3-hydroxytetradecanoyl)glucosamine + H2O <=> UMP + Lipid X (R04549, EC 3.6.1.54). Catalysed by UDP-2,3-diacylglucosamine hydrolase: HMPREF0659_A6216.
5) UDP-2,3-bis(3-hydroxytetradecanoyl)glucosamine + Lipid X => Lipid A disaccharide. UDP-2,3-bis(3-hydroxytetradecanoyl)glucosamine + Lipid X <=> UDP + Lipid A disaccharide (R04606, EC 2.4.1.182). Catalysed by lipid-A-disaccharide synthase: lpxB (HMPREF0659_A6071).
6) Lipid A disaccharide => 2,3,2'3'-Tetrakis(3-hydroxytetradecanoyl)-D-glucosaminyl-1,6-beta-D-glucosamine 1,4'-bisphosphate. ATP + Lipid A disaccharide <=> ADP + 2,3,2'3'-Tetrakis(3-hydroxytetradecanoyl)-D-glucosaminyl-1,6-beta-D-glucosamine 1,4'-bisphosphate (R04657, EC 2.7.1.130). Catalysed by tetraacyldisaccharide 4'-kinase: lpxK (HMPREF0659_A5844).
7) 2,3,2'3'-Tetrakis(3-hydroxytetradecanoyl)-D-glucosaminyl-1,6-beta-D-glucosamine 1,4'-bisphosphate => 3-Deoxy-D-manno-octulosonyl-lipid IV(A). 2,3,2'3'-Tetrakis(3-hydroxytetradecanoyl)-D-glucosaminyl-1,6-beta-D-glucosamine 1,4'-bisphosphate + CMP-3-deoxy-D-manno-octulosonate <=> 3-Deoxy-D-manno-octulosonyl-lipid IV(A) + CMP (R04658, EC 2.4.99.12). Catalysed by 3-deoxy-D-manno-octulosonic-acid transferase: waaA (HMPREF0659_A5277).
8) 3-Deoxy-D-manno-octulosonyl-lipid IV(A) => KDO2-lipid IVA. 3-Deoxy-D-manno-octulosonyl-lipid IV(A) + CMP-3-deoxy-D-manno-octulosonate <=> KDO2-lipid IVA + CMP (R05074, EC 2.4.99.13). Catalysed by 3-deoxy-D-manno-octulosonic-acid transferase: waaA.
9) KDO2-lipid IVA => Lauroyl-KDO2-lipid IV(A). Reaction R05146. No gene is listed for this step.
10) Lauroyl-KDO2-lipid IV(A) => KDO2-lipid A. Reaction R05075. No gene is listed for this step.

Further reactions
* 3-Deoxy-D-manno-octulosonyl-lipid IV(A) + CMP-3-deoxy-D-manno-octulosonate <=> Di[3-deoxy-D-manno-octulosonyl]-lipid IV(A) + CMP (R06285, EC 2.4.99.13). Catalysed by 3-deoxy-D-manno-octulosonic-acid transferase: waaA.

Other genes on the map
* HMPREF0659_A6393: lipid
* HMPREF0659_A5230: arylsulfatase [K19353; EC 2.7.8.-]
